# alpha-Linolenic acid metabolism - Colobus angolensis palliatus (Angola colobus)
KEGG pathway cang00592
Organism: Colobus angolensis palliatus (Angola colobus) (Eukaryotes > Animals > Mammals > Primates)
Derived from the reference map by orthology, which does not show that the pathway is active here.
Class: Metabolism > Lipid metabolism

## Reactions
- OPC8-CoA => trans-2-Enoyl-OPC8-CoA. OPC8-CoA + FAD <=> trans-2-Enoyl-OPC8-CoA + FADH2 (R07888, EC 1.3.3.6). Catalysed by acyl-CoA oxidase: ACOX3 (105507037), ACOX1 (105515974).
- 3-Oxo-OPC8-CoA => OPC6-CoA. OPC6-CoA + Acetyl-CoA <=> CoA + 3-Oxo-OPC8-CoA (R07891, EC 2.3.1.16). Catalysed by acetyl-CoA acyltransferase 1: ACAA1 (105519822).
- OPC6-CoA => trans-2-Enoyl-OPC6-CoA. OPC6-CoA + FAD <=> trans-2-Enoyl-OPC6-CoA + FADH2 (R07892, EC 1.3.3.6). Catalysed by acyl-CoA oxidase: ACOX3, ACOX1.
- 3-Oxo-OPC6-CoA => OPC4-CoA. OPC4-CoA + Acetyl-CoA <=> CoA + 3-Oxo-OPC6-CoA (R07895, EC 2.3.1.16). Catalysed by acetyl-CoA acyltransferase 1: ACAA1.
- OPC4-CoA => trans-2-Enoyl-OPC4-CoA. OPC4-CoA + FAD <=> trans-2-Enoyl-OPC4-CoA + FADH2 (R07896, EC 1.3.3.6). Catalysed by acyl-CoA oxidase: ACOX3, ACOX1.
- 3-Oxo-OPC4-CoA => (+)-7-Isojasmonic acid CoA. (+)-7-Isojasmonic acid CoA + Acetyl-CoA <=> CoA + 3-Oxo-OPC4-CoA (R07899, EC 2.3.1.16). Catalysed by acetyl-CoA acyltransferase 1: ACAA1.
- (9Z,12Z,15Z)-Octadecatrienoic acid => Stearidonic acid. (9Z,12Z,15Z)-Octadecatrienoic acid + Reduced acceptor + Oxygen <=> Stearidonic acid + Acceptor + 2 H2O (R07861, EC 1.14.19.-). Catalysed by acyl-CoA 6-desaturase (Delta-6 desaturase): FADS2 (105512289).
- Phosphatidylcholine => (9Z,12Z,15Z)-Octadecatrienoic acid. Phosphatidylcholine + H2O <=> 1-Acyl-sn-glycero-3-phosphocholine + (9Z,12Z,15Z)-Octadecatrienoic acid (R07859, EC 3.1.1.4). Catalysed by secretory phospholipase A2: PLA2G12B (105501807), PLA2G2C (105506003), PLA2G2F (105506004), PLA2G2D (105506005), PLA2G5 (105506006), PLA2G2A (105506007), PLA2G2E (105506008), PLA2G3 (105509195), PLA2G12A (105514433), PLA2G1B (105516363); phospholipase B1, membrane-associated: PLB1 (105521932); cytosolic phospholipase A2: PLA2G4A (105506150), PLA2G4F (105511116), PLA2G4C (105514894), PLA2G4B (105525430), PLA2G4E (105525434), PLA2G4D (105525436); calcium-independent phospholipase A2: PLA2G6 (105527788); HRAS-like suppressor 3: PLAAT2 (105512235), PLAAT3 (105512237).
- Phosphatidylcholine => (9Z,12Z,15Z)-Octadecatrienoic acid. Phosphatidylcholine + H2O <=> 2-Acyl-sn-glycero-3-phosphocholine + (9Z,12Z,15Z)-Octadecatrienoic acid (R07860, EC 3.1.1.32). Catalysed by HRAS-like suppressor 3: PLAAT2, PLAAT3.
